Pathway: Teichoic acid biosynthesis - Dickeya dianthicola
KEGG pathway ddq00552
Organism: Dickeya dianthicola (Prokaryotes > Bacteria > Enterobacteria > Dickeya)
The steps and any description are KEGG's general ones. This genome's genes are matched to them by orthology.
Class: Metabolism > Glycan biosynthesis and metabolism

Teichoic acids (TAs) are a class of cell surface glycopolymers found in the cell wall of Gram-positive bacteria. They are anionic polymers consisting of glycerol phosphate (GroP) or ribitol phosphate (RboP) repeat units linked by phosphodiester bonds. There are two types of teichoic acids: wall teichoic acid (WTA), which is attached to peptidoglycan by a disaccharide linkage unit, and lipoteichoic acid (LTA), which is attached to the plasma membrane by the Glc-DAG anchor. The repat units of both WTA and LTA may further be modified by glycosyl residues and/or D-alanine esters, generating structural variations.

Reactions
- di-trans,poly-cis-Undecaprenyl diphosphate => di-trans,poly-cis-Undecaprenyl phosphate. di-trans,poly-cis-Undecaprenyl diphosphate + H2O <=> di-trans,poly-cis-Undecaprenyl phosphate + Orthophosphate (R05627, EC 3.6.1.27). Catalysed by undecaprenyl-diphosphatase: DDI_3316.
- D-Alanine + (DAG)1 (Glc)2 (GlcNAc)1 (Gro)2 (*)1 (P)2 => (Ala)1 (DAG)1 (Glc)2 (GlcNAc)1 (Gro)2 (*)1 (P)2. ATP + D-Alanine + G13185 <=> AMP + Diphosphate + G13186 (R12812, EC 6.1.1.13). Catalysed by D-alanine--poly(phosphoribitol) ligase subunit 1: DDI_3182, DDI_4413, DDI_4414; membrane protein involved in D-alanine export: DDI_3183; D-alanine transfer protein: DDI_3185; D-alanine--poly(phosphoribitol) ligase subunit 2: DDI_3181.
- D-Alanine + (DAG)1 (Gal)2 (Glc)1 (Gro)2 (*)1 (P)2 => (Ala)1 (DAG)1 (Gal)2 (Glc)1 (Gro)2 (*)1 (P)2. ATP + D-Alanine + G13192 <=> AMP + Diphosphate + G13193 (R12904, EC 6.1.1.13). Catalysed by D-alanine--poly(phosphoribitol) ligase subunit 1: DDI_3182, DDI_4413, DDI_4414; membrane protein involved in D-alanine export: DDI_3183; D-alanine transfer protein: DDI_3185; D-alanine--poly(phosphoribitol) ligase subunit 2: DDI_3181.
- UDP-N-acetyl-D-glucosamine + di-trans,poly-cis-Undecaprenyl phosphate => N-Acetyl-alpha-D-glucosaminyl-diphospho-ditrans,octacis-undecaprenol. UDP-N-acetyl-D-glucosamine + di-trans,poly-cis-Undecaprenyl phosphate <=> N-Acetyl-alpha-D-glucosaminyl-diphospho-ditrans,octacis-undecaprenol + UMP (R12859, EC 2.7.8.33). Catalysed by UDP-GlcNAc:undecaprenyl-phosphate/decaprenyl-phosphate GlcNAc-1-phosphate transferase: DDI_4006.
- D-Alanine + alpha-Glycosylated WTA => (Ala)1 (Glc)1 (GlcNAc)1 (Gro)2 (ManNAc)1 (*)1 (P)2 (PP-Und)1. ATP + D-Alanine + alpha-Glycosylated WTA <=> AMP + Diphosphate + G13180 (R12863, EC 6.1.1.13). Catalysed by D-alanine--poly(phosphoribitol) ligase subunit 1: DDI_3182, DDI_4413, DDI_4414; membrane protein involved in D-alanine export: DDI_3183; D-alanine transfer protein: DDI_3185; D-alanine--poly(phosphoribitol) ligase subunit 2: DDI_3181.
- D-Alanine + beta-Glycosylated WTA => (Ala)1 (Glc)1 (GlcNAc)1 (Gro)1 (ManNAc)1 (Rib-ol)2 (*)1 (P)3 (PP-Und)1. ATP + D-Alanine + beta-Glycosylated WTA <=> AMP + Diphosphate + G13171 (R12867, EC 6.1.1.13). Catalysed by D-alanine--poly(phosphoribitol) ligase subunit 1: DDI_3182, DDI_4413, DDI_4414; membrane protein involved in D-alanine export: DDI_3183; D-alanine transfer protein: DDI_3185; D-alanine--poly(phosphoribitol) ligase subunit 2: DDI_3181.
- D-Alanine + alpha-O-GlcNAcylated WTA => (Ala)1 (GlcNAc)2 (Gro)2 (ManNAc)1 (Rib-ol)1 (*)1 (P)3 (PP-Und)1. ATP + D-Alanine + alpha-O-GlcNAcylated WTA <=> AMP + Diphosphate + G13175 (R12871, EC 6.1.1.13). Catalysed by D-alanine--poly(phosphoribitol) ligase subunit 1: DDI_3182, DDI_4413, DDI_4414; membrane protein involved in D-alanine export: DDI_3183; D-alanine transfer protein: DDI_3185; D-alanine--poly(phosphoribitol) ligase subunit 2: DDI_3181.
- D-Alanine + beta-O-GlcNAcylated WTA => (Ala)1 (GlcNAc)2 (Gro)2 (ManNAc)1 (Rib-ol)1 (*)1 (P)3 (PP-Und)1. ATP + D-Alanine + beta-O-GlcNAcylated WTA <=> AMP + Diphosphate + G13177 (R12873, EC 6.1.1.13). Catalysed by D-alanine--poly(phosphoribitol) ligase subunit 1: DDI_3182, DDI_4413, DDI_4414; membrane protein involved in D-alanine export: DDI_3183; D-alanine transfer protein: DDI_3185; D-alanine--poly(phosphoribitol) ligase subunit 2: DDI_3181.
- D-Alanine + (GlcNAc)2 (Gro)2 (ManNAc)1 (Rib-ol)1 (*)1 (P)3 (PP-Und)1 => (Ala)1 (GlcNAc)2 (Gro)2 (ManNAc)1 (Rib-ol)1 (*)1 (P)3 (PP-Und)1. ATP + D-Alanine + G13178 <=> AMP + Diphosphate + G13179 (R12875, EC 6.1.1.13). Catalysed by D-alanine--poly(phosphoribitol) ligase subunit 1: DDI_3182, DDI_4413, DDI_4414; membrane protein involved in D-alanine export: DDI_3183; D-alanine transfer protein: DDI_3185; D-alanine--poly(phosphoribitol) ligase subunit 2: DDI_3181.
- UDP-N-acetyl-alpha-D-glucosamine => UDP-2-acetamido-4-dehydro-2,6-dideoxyglucose. UDP-N-acetyl-alpha-D-glucosamine <=> UDP-2-acetamido-4-dehydro-2,6-dideoxyglucose + H2O (R10266, EC 4.2.1.135). Catalysed by UDP-N-acetylglucosamine 4,6-dehydratase: DDI_0526.
